ecModel_batch (Yeast-Species-GEMs, ec_Tetrapisispora_blattae_GEM): Reactions with no subsystem (part 7 of 16)
Organism: Henningerozyma blattae
3287 reactions and 553 genes.

1295. draw_prot_I2GYR2
   45.7904 prot_pool -> prot_I2GYR2  (cytoplasm)
   Genes: LIP5 [I2GYR2_TETBL]

1296. draw_prot_I2GYR4
   32.8544 prot_pool -> prot_I2GYR4  (cytoplasm)
   Genes: CAR1 [I2GYR4_TETBL]

1297. draw_prot_I2GYS6
   33.9928 prot_pool -> prot_I2GYS6  (cytoplasm)
   Genes: ECM31 [I2GYS6_TETBL]

1298. draw_prot_I2GZ20
   22.7467 prot_pool -> prot_I2GZ20  (cytoplasm)
   Genes: MET14 [I2GZ20_TETBL]

1299. draw_prot_I2GZ51
   108.597 prot_pool -> prot_I2GZ51  (cytoplasm)
   Genes: PFK1 [I2GZ51_TETBL]

1300. draw_prot_I2GZ63
   22.8364 prot_pool -> prot_I2GZ63  (cytoplasm)
   Genes: NCE103 [I2GZ63_TETBL]

1301. bicarbonate formation (No1)
   CO2 + H2O + 1.382e-10 prot_I2GZ63 -> bicarbonate + H+  (cytoplasm)
   Genes: NCE103 [I2GZ63_TETBL]

1302. draw_prot_I2GZ88
   66.7813 prot_pool -> prot_I2GZ88  (cytoplasm)
   Genes: MNS1 [I2GZ88_TETBL]

1303. draw_prot_I2GZA4
   54.7564 prot_pool -> prot_I2GZA4  (cytoplasm)
   Genes: YLR446W [I2GZA4_TETBL]

1304. ATP:D-fructose 6-phosphotransferase (No1)
   ATP + D-fructose + 4.9781e-06 prot_I2GZA4 -> ADP + H+ + beta-D-Fructose 6-phosphate  (cytoplasm)
   Genes: YLR446W [I2GZA4_TETBL]

1305. ATP:D-fructose-6-phosphate 2-phosphotransferase, EC 2.7.1.105, 3.1.3.46
   ATP + beta-D-Fructose 6-phosphate -> ADP + beta-D-fructose 2,6-bisphosphate + H+  (cytoplasm)
   Genes: YLR345W [I2H6S7_TETBL]

1306. ATP:beta-D-glucose 6-phosphotransferase (No1)
   ATP + beta-D-Glucose + 4.9781e-06 prot_I2GZA4 -> ADP + H+ + beta-D-Glucose 6-phosphate  (cytoplasm)
   Genes: YLR446W [I2GZA4_TETBL]

1307. alpha-D-Glucose 6-phosphate ketol-isomerase (reversible) (No1)
   beta-D-Glucose 6-phosphate + 6.2282e-07 prot_I2H8U0 -> alpha-D-Glucose 6-phosphate  (cytoplasm)
   Genes: YMR099C [I2H8U0_TETBL]

1308. alpha-D-Glucose 6-phosphate ketol-isomerase (No1)
   alpha-D-Glucose 6-phosphate + 1.4245e-07 prot_I2H8U0 -> beta-D-Glucose 6-phosphate  (cytoplasm)
   Genes: YMR099C [I2H8U0_TETBL]

1309. ATP:alpha-D-glucose 6-phosphotransferase (No1)
   ATP + alpha-D-Glucose + 4.9781e-06 prot_I2GZA4 -> ADP + H+ + alpha-D-Glucose 6-phosphate  (cytoplasm)
   Genes: YLR446W [I2GZA4_TETBL]

1310. ATP:D-glucosamine 6-phosphotransferase (No1)
   ATP + D-Glucosamine + 4.9781e-06 prot_I2GZA4 -> ADP + alpha-D-glucosamine 6-phosphate + H+  (cytoplasm)
   Genes: YLR446W [I2GZA4_TETBL]

1311. glucosamine-6-phosphate deaminase
   alpha-D-glucosamine 6-phosphate + H2O -> ammonium + D-fructose 6-phosphate  (cytoplasm)

1312. D-tagatose 6-phosphate 4-epimerase (reversible)
   D-fructose 6-phosphate -> D-tagatofuranose 6-phosphate  (cytoplasm)

1313. D-tagatose 6-phosphate 4-epimerase
   D-tagatofuranose 6-phosphate -> D-fructose 6-phosphate  (cytoplasm)

1314. D-glucosamine 6-phosphate uniport (reversible)
   alpha-D-glucosamine 6-phosphate [cytoplasm] -> alpha-D-glucosamine 6-phosphate [extracellular]

1315. D-glucosamine 6-phosphate uniport
   alpha-D-glucosamine 6-phosphate [extracellular] -> alpha-D-glucosamine 6-phosphate [cytoplasm]

1316. ATP:D-fructose 6-phosphotransferase (No1)
   ATP + beta-D-Fructose + 4.9781e-06 prot_I2GZA4 -> ADP + H+ + beta-D-Fructose 6-phosphate  (cytoplasm)
   Genes: YLR446W [I2GZA4_TETBL]

1317. draw_prot_I2GZE7
   130.782 prot_pool -> prot_I2GZE7  (cytoplasm)
   Genes: CHS3 [I2GZE7_TETBL]

1318. draw_prot_I2GZH6
   41.0132 prot_pool -> prot_I2GZH6  (cytoplasm)
   Genes: ARO2 [I2GZH6_TETBL]

1319. draw_prot_I2GZK7
   57.4739 prot_pool -> prot_I2GZK7  (cytoplasm)
   Genes: DIE2 [I2GZK7_TETBL]

1320. draw_prot_I2GZM0
   11.6212 prot_pool -> prot_I2GZM0  (cytoplasm)
   Genes: TRX2 [I2GZM0_TETBL]

1321. draw_prot_I2GZM3
   27.4496 prot_pool -> prot_I2GZM3  (cytoplasm)
   Genes: MDE1 [I2GZM3_TETBL]

1322. 5-methylthio-5-deoxy-D-ribulose 1-phosphate dehydratase (No1)
   S-methyl-5-thio-D-ribulose 1-phosphate + 1.6835e-05 prot_I2GZM3 -> 5-(methylsulfanyl)-2,3-dioxopentyl phosphate + H2O  (cytoplasm)
   Genes: MDE1 [I2GZM3_TETBL]

1323. draw_prot_I2GZN3
   48.1363 prot_pool -> prot_I2GZN3  (cytoplasm)
   Genes: GPI14 [I2GZN3_TETBL]

1324. draw_prot_I2GZN5
   47.8294 prot_pool -> prot_I2GZN5  (cytoplasm)
   Genes: PDX1 [I2GZN5_TETBL]

1325. draw_prot_I2GZP2
   25.7807 prot_pool -> prot_I2GZP2  (cytoplasm)
   Genes: RPE1 [I2GZP2_TETBL]

1326. draw_prot_I2GZT4
   23.0049 prot_pool -> prot_I2GZT4  (cytoplasm)
   Genes: RIB3 [I2GZT4_TETBL]

1327. draw_prot_I2H009
   39.5241 prot_pool -> prot_I2H009  (cytoplasm)
   Genes: SRT1 [I2H009_TETBL]

1328. draw_prot_I2H037
   38.8187 prot_pool -> prot_I2H037  (cytoplasm)
   Genes: MDH3 [I2H037_TETBL]

1329. draw_prot_I2H048
   45.5502 prot_pool -> prot_I2H048  (cytoplasm)
   Genes: AAT2 [I2H048_TETBL]

1330. draw_prot_I2H050
   71.7315 prot_pool -> prot_I2H050  (cytoplasm)
   Genes: GPI10 [I2H050_TETBL]

1331. draw_prot_I2H052
   202.218 prot_pool -> prot_I2H052  (cytoplasm)
   Genes: DNF3 [I2H052_TETBL]

1332. phosphatidyl-L-serine (1-16:0, 2-16:1) transport, ER membrane-Golgi membrane (No2)
   pmet_r_3813 [endoplasmic reticulum membrane] + 1.0288e-10 prot_I2H052 [cytoplasm] -> phosphatidyl-L-serine (1-16:0, 2-16:1) [Golgi membrane]
   Genes: DNF3 [I2H052_TETBL]

1333. phosphatidyl-L-serine (1-16:0, 2-16:1) transport, ER membrane-Golgi membrane (reversible) (arm)
   phosphatidyl-L-serine (1-16:0, 2-16:1) -> pmet_r_3813_REV  (Golgi membrane)
   Genes: NEO1 [I2H9U0_TETBL] or DNF3 [I2H052_TETBL]

1334. phosphatidyl-L-serine (1-16:0, 2-16:1) transport, ER membrane-Golgi membrane (reversible) (No1)
   1.0288e-10 prot_I2H9U0 [cytoplasm] + pmet_r_3813_REV [Golgi membrane] -> phosphatidyl-L-serine (1-16:0, 2-16:1) [endoplasmic reticulum membrane]
   Genes: NEO1 [I2H9U0_TETBL]

1335. phosphatidyl-L-serine (1-16:0, 2-16:1) [endoplasmic reticulum membrane] SLIME rxn
   phosphatidyl-L-serine (1-16:0, 2-16:1) [endoplasmic reticulum membrane] -> 0.733964 phosphatidyl-L-serine backbone [endoplasmic reticulum membrane] + 0.256429 C16:0 chain [cytoplasm] + 0.254413 C16:1 chain [cytoplasm]

1336. phosphatidyl-L-serine transport, ER membrane-cytoplasm
   phosphatidyl-L-serine backbone [endoplasmic reticulum membrane] -> phosphatidyl-L-serine backbone [cytoplasm]

1337. phosphatidyl-L-serine transport, ER membrane-cytoplasm (reversible)
   phosphatidyl-L-serine backbone [cytoplasm] -> phosphatidyl-L-serine backbone [endoplasmic reticulum membrane]

1338. phosphatidyl-L-serine (1-16:0, 2-16:1) transport, ER membrane-mitochondrial membrane
   phosphatidyl-L-serine (1-16:0, 2-16:1) [endoplasmic reticulum membrane] -> phosphatidyl-L-serine (1-16:0, 2-16:1) [mitochondrial membrane]

1339. phosphatidyl-L-serine (1-16:0, 2-16:1) transport, ER membrane-mitochondrial membrane (reversible)
   phosphatidyl-L-serine (1-16:0, 2-16:1) [mitochondrial membrane] -> phosphatidyl-L-serine (1-16:0, 2-16:1) [endoplasmic reticulum membrane]

1340. phosphatidyl-L-serine (1-16:0, 2-16:1) transport, ER membrane-vacuolar membrane
   phosphatidyl-L-serine (1-16:0, 2-16:1) [endoplasmic reticulum membrane] -> phosphatidyl-L-serine (1-16:0, 2-16:1) [vacuolar membrane]

1341. phosphatidyl-L-serine (1-16:0, 2-16:1) transport, ER membrane-vacuolar membrane (reversible)
   phosphatidyl-L-serine (1-16:0, 2-16:1) [vacuolar membrane] -> phosphatidyl-L-serine (1-16:0, 2-16:1) [endoplasmic reticulum membrane]

1342. phosphatidyl-L-serine (1-16:0, 2-16:1) transport, ER membrane-Golgi membrane (arm)
   phosphatidyl-L-serine (1-16:0, 2-16:1) -> pmet_r_3813  (endoplasmic reticulum membrane)
   Genes: NEO1 [I2H9U0_TETBL] or DNF3 [I2H052_TETBL]

1343. phosphatidyl-L-serine (1-16:0, 2-16:1) transport, ER membrane-Golgi membrane (No1)
   pmet_r_3813 [endoplasmic reticulum membrane] + 1.0288e-10 prot_I2H9U0 [cytoplasm] -> phosphatidyl-L-serine (1-16:0, 2-16:1) [Golgi membrane]
   Genes: NEO1 [I2H9U0_TETBL]

1344. phosphatidyl-L-serine (1-16:0, 2-16:1) transport, ER membrane-cell envelope (No1)
   phosphatidyl-L-serine (1-16:0, 2-16:1) [endoplasmic reticulum membrane] + 1.0288e-10 prot_I2H9U0 [cytoplasm] -> phosphatidyl-L-serine (1-16:0, 2-16:1) [cell envelope]
   Genes: NEO1 [I2H9U0_TETBL]

1345. phosphatidyl-L-serine (1-16:0, 2-16:1) transport, ER membrane-cell envelope (reversible) (No1)
   phosphatidyl-L-serine (1-16:0, 2-16:1) [cell envelope] + 1.0288e-10 prot_I2H9U0 [cytoplasm] -> phosphatidyl-L-serine (1-16:0, 2-16:1) [endoplasmic reticulum membrane]
   Genes: NEO1 [I2H9U0_TETBL]

1346. phosphatidyl-L-serine (1-16:0, 2-16:1) transport, ER membrane-Golgi membrane (reversible) (No2)
   1.0288e-10 prot_I2H052 [cytoplasm] + pmet_r_3813_REV [Golgi membrane] -> phosphatidyl-L-serine (1-16:0, 2-16:1) [endoplasmic reticulum membrane]
   Genes: DNF3 [I2H052_TETBL]

1347. phosphatidyl-L-serine (1-16:1, 2-16:1) transport, ER membrane-Golgi membrane (No2)
   1.0288e-10 prot_I2H052 [cytoplasm] + pmet_r_3814 [endoplasmic reticulum membrane] -> phosphatidyl-L-serine (1-16:1, 2-16:1) [Golgi membrane]
   Genes: DNF3 [I2H052_TETBL]

1348. phosphatidyl-L-serine (1-16:1, 2-16:1) transport, ER membrane-Golgi membrane (reversible) (arm)
   phosphatidyl-L-serine (1-16:1, 2-16:1) -> pmet_r_3814_REV  (Golgi membrane)
   Genes: NEO1 [I2H9U0_TETBL] or DNF3 [I2H052_TETBL]

1349. phosphatidyl-L-serine (1-16:1, 2-16:1) transport, ER membrane-Golgi membrane (reversible) (No1)
   1.0288e-10 prot_I2H9U0 [cytoplasm] + pmet_r_3814_REV [Golgi membrane] -> phosphatidyl-L-serine (1-16:1, 2-16:1) [endoplasmic reticulum membrane]
   Genes: NEO1 [I2H9U0_TETBL]

1350. phosphatidyl-L-serine (1-16:1, 2-16:1) [endoplasmic reticulum membrane] SLIME rxn
   phosphatidyl-L-serine (1-16:1, 2-16:1) [endoplasmic reticulum membrane] -> 0.731948 phosphatidyl-L-serine backbone [endoplasmic reticulum membrane] + 0.508826 C16:1 chain [cytoplasm]

1351. phosphatidyl-L-serine (1-16:1, 2-16:1) transport, ER membrane-mitochondrial membrane
   phosphatidyl-L-serine (1-16:1, 2-16:1) [endoplasmic reticulum membrane] -> phosphatidyl-L-serine (1-16:1, 2-16:1) [mitochondrial membrane]

1352. phosphatidyl-L-serine (1-16:1, 2-16:1) transport, ER membrane-mitochondrial membrane (reversible)
   phosphatidyl-L-serine (1-16:1, 2-16:1) [mitochondrial membrane] -> phosphatidyl-L-serine (1-16:1, 2-16:1) [endoplasmic reticulum membrane]

1353. phosphatidyl-L-serine (1-16:1, 2-16:1) transport, ER membrane-vacuolar membrane
   phosphatidyl-L-serine (1-16:1, 2-16:1) [endoplasmic reticulum membrane] -> phosphatidyl-L-serine (1-16:1, 2-16:1) [vacuolar membrane]

1354. phosphatidyl-L-serine (1-16:1, 2-16:1) transport, ER membrane-vacuolar membrane (reversible)
   phosphatidyl-L-serine (1-16:1, 2-16:1) [vacuolar membrane] -> phosphatidyl-L-serine (1-16:1, 2-16:1) [endoplasmic reticulum membrane]

1355. phosphatidyl-L-serine (1-16:1, 2-16:1) transport, ER membrane-Golgi membrane (arm)
   phosphatidyl-L-serine (1-16:1, 2-16:1) -> pmet_r_3814  (endoplasmic reticulum membrane)
   Genes: NEO1 [I2H9U0_TETBL] or DNF3 [I2H052_TETBL]

1356. phosphatidyl-L-serine (1-16:1, 2-16:1) transport, ER membrane-Golgi membrane (No1)
   1.0288e-10 prot_I2H9U0 [cytoplasm] + pmet_r_3814 [endoplasmic reticulum membrane] -> phosphatidyl-L-serine (1-16:1, 2-16:1) [Golgi membrane]
   Genes: NEO1 [I2H9U0_TETBL]

1357. phosphatidyl-L-serine (1-16:1, 2-16:1) transport, ER membrane-cell envelope (No1)
   phosphatidyl-L-serine (1-16:1, 2-16:1) [endoplasmic reticulum membrane] + 1.0288e-10 prot_I2H9U0 [cytoplasm] -> phosphatidyl-L-serine (1-16:1, 2-16:1) [cell envelope]
   Genes: NEO1 [I2H9U0_TETBL]

1358. phosphatidyl-L-serine (1-16:1, 2-16:1) transport, ER membrane-cell envelope (reversible) (No1)
   phosphatidyl-L-serine (1-16:1, 2-16:1) [cell envelope] + 1.0288e-10 prot_I2H9U0 [cytoplasm] -> phosphatidyl-L-serine (1-16:1, 2-16:1) [endoplasmic reticulum membrane]
   Genes: NEO1 [I2H9U0_TETBL]

1359. phosphatidyl-L-serine (1-16:1, 2-16:1) transport, ER membrane-Golgi membrane (reversible) (No2)
   1.0288e-10 prot_I2H052 [cytoplasm] + pmet_r_3814_REV [Golgi membrane] -> phosphatidyl-L-serine (1-16:1, 2-16:1) [endoplasmic reticulum membrane]
   Genes: DNF3 [I2H052_TETBL]

1360. phosphatidyl-L-serine (1-18:0, 2-16:1) transport, ER membrane-Golgi membrane (No2)
   1.0288e-10 prot_I2H052 [cytoplasm] + pmet_r_3815 [endoplasmic reticulum membrane] -> phosphatidyl-L-serine (1-18:0, 2-16:1) [Golgi membrane]
   Genes: DNF3 [I2H052_TETBL]

1361. phosphatidyl-L-serine (1-18:0, 2-16:1) transport, ER membrane-Golgi membrane (reversible) (arm)
   phosphatidyl-L-serine (1-18:0, 2-16:1) -> pmet_r_3815_REV  (Golgi membrane)
   Genes: NEO1 [I2H9U0_TETBL] or DNF3 [I2H052_TETBL]

1362. phosphatidyl-L-serine (1-18:0, 2-16:1) transport, ER membrane-Golgi membrane (reversible) (No1)
   1.0288e-10 prot_I2H9U0 [cytoplasm] + pmet_r_3815_REV [Golgi membrane] -> phosphatidyl-L-serine (1-18:0, 2-16:1) [endoplasmic reticulum membrane]
   Genes: NEO1 [I2H9U0_TETBL]

1363. phosphatidyl-L-serine (1-18:0, 2-16:1) [endoplasmic reticulum membrane] SLIME rxn
   phosphatidyl-L-serine (1-18:0, 2-16:1) [endoplasmic reticulum membrane] -> 0.762018 phosphatidyl-L-serine backbone [endoplasmic reticulum membrane] + 0.254413 C16:1 chain [cytoplasm] + 0.284483 C18:0 chain [cytoplasm]

1364. phosphatidyl-L-serine (1-18:0, 2-16:1) transport, ER membrane-mitochondrial membrane
   phosphatidyl-L-serine (1-18:0, 2-16:1) [endoplasmic reticulum membrane] -> phosphatidyl-L-serine (1-18:0, 2-16:1) [mitochondrial membrane]

1365. phosphatidyl-L-serine (1-18:0, 2-16:1) transport, ER membrane-mitochondrial membrane (reversible)
   phosphatidyl-L-serine (1-18:0, 2-16:1) [mitochondrial membrane] -> phosphatidyl-L-serine (1-18:0, 2-16:1) [endoplasmic reticulum membrane]

1366. phosphatidyl-L-serine (1-18:0, 2-16:1) transport, ER membrane-vacuolar membrane
   phosphatidyl-L-serine (1-18:0, 2-16:1) [endoplasmic reticulum membrane] -> phosphatidyl-L-serine (1-18:0, 2-16:1) [vacuolar membrane]

1367. phosphatidyl-L-serine (1-18:0, 2-16:1) transport, ER membrane-vacuolar membrane (reversible)
   phosphatidyl-L-serine (1-18:0, 2-16:1) [vacuolar membrane] -> phosphatidyl-L-serine (1-18:0, 2-16:1) [endoplasmic reticulum membrane]

1368. phosphatidyl-L-serine (1-18:0, 2-16:1) transport, ER membrane-Golgi membrane (arm)
   phosphatidyl-L-serine (1-18:0, 2-16:1) -> pmet_r_3815  (endoplasmic reticulum membrane)
   Genes: NEO1 [I2H9U0_TETBL] or DNF3 [I2H052_TETBL]

1369. phosphatidyl-L-serine (1-18:0, 2-16:1) transport, ER membrane-Golgi membrane (No1)
   1.0288e-10 prot_I2H9U0 [cytoplasm] + pmet_r_3815 [endoplasmic reticulum membrane] -> phosphatidyl-L-serine (1-18:0, 2-16:1) [Golgi membrane]
   Genes: NEO1 [I2H9U0_TETBL]

1370. phosphatidyl-L-serine (1-18:0, 2-16:1) transport, ER membrane-cell envelope (No1)
   phosphatidyl-L-serine (1-18:0, 2-16:1) [endoplasmic reticulum membrane] + 1.0288e-10 prot_I2H9U0 [cytoplasm] -> phosphatidyl-L-serine (1-18:0, 2-16:1) [cell envelope]
   Genes: NEO1 [I2H9U0_TETBL]

1371. phosphatidyl-L-serine (1-18:0, 2-16:1) transport, ER membrane-cell envelope (reversible) (No1)
   phosphatidyl-L-serine (1-18:0, 2-16:1) [cell envelope] + 1.0288e-10 prot_I2H9U0 [cytoplasm] -> phosphatidyl-L-serine (1-18:0, 2-16:1) [endoplasmic reticulum membrane]
   Genes: NEO1 [I2H9U0_TETBL]

1372. phosphatidyl-L-serine (1-18:0, 2-16:1) transport, ER membrane-Golgi membrane (reversible) (No2)
   1.0288e-10 prot_I2H052 [cytoplasm] + pmet_r_3815_REV [Golgi membrane] -> phosphatidyl-L-serine (1-18:0, 2-16:1) [endoplasmic reticulum membrane]
   Genes: DNF3 [I2H052_TETBL]

1373. phosphatidyl-L-serine (1-18:1, 2-16:1) transport, ER membrane-Golgi membrane (No2)
   1.0288e-10 prot_I2H052 [cytoplasm] + pmet_r_3816 [endoplasmic reticulum membrane] -> phosphatidyl-L-serine (1-18:1, 2-16:1) [Golgi membrane]
   Genes: DNF3 [I2H052_TETBL]

1374. phosphatidyl-L-serine (1-18:1, 2-16:1) transport, ER membrane-Golgi membrane (reversible) (arm)
   phosphatidyl-L-serine (1-18:1, 2-16:1) -> pmet_r_3816_REV  (Golgi membrane)
   Genes: NEO1 [I2H9U0_TETBL] or DNF3 [I2H052_TETBL]

1375. phosphatidyl-L-serine (1-18:1, 2-16:1) transport, ER membrane-Golgi membrane (reversible) (No1)
   1.0288e-10 prot_I2H9U0 [cytoplasm] + pmet_r_3816_REV [Golgi membrane] -> phosphatidyl-L-serine (1-18:1, 2-16:1) [endoplasmic reticulum membrane]
   Genes: NEO1 [I2H9U0_TETBL]

1376. phosphatidyl-L-serine (1-18:1, 2-16:1) [endoplasmic reticulum membrane] SLIME rxn
   phosphatidyl-L-serine (1-18:1, 2-16:1) [endoplasmic reticulum membrane] -> 0.760002 phosphatidyl-L-serine backbone [endoplasmic reticulum membrane] + 0.254413 C16:1 chain [cytoplasm] + 0.282467 C18:1 chain [cytoplasm]

1377. phosphatidyl-L-serine (1-18:1, 2-16:1) transport, ER membrane-mitochondrial membrane
   phosphatidyl-L-serine (1-18:1, 2-16:1) [endoplasmic reticulum membrane] -> phosphatidyl-L-serine (1-18:1, 2-16:1) [mitochondrial membrane]

1378. phosphatidyl-L-serine (1-18:1, 2-16:1) transport, ER membrane-mitochondrial membrane (reversible)
   phosphatidyl-L-serine (1-18:1, 2-16:1) [mitochondrial membrane] -> phosphatidyl-L-serine (1-18:1, 2-16:1) [endoplasmic reticulum membrane]

1379. phosphatidyl-L-serine (1-18:1, 2-16:1) transport, ER membrane-vacuolar membrane
   phosphatidyl-L-serine (1-18:1, 2-16:1) [endoplasmic reticulum membrane] -> phosphatidyl-L-serine (1-18:1, 2-16:1) [vacuolar membrane]

1380. phosphatidyl-L-serine (1-18:1, 2-16:1) transport, ER membrane-vacuolar membrane (reversible)
   phosphatidyl-L-serine (1-18:1, 2-16:1) [vacuolar membrane] -> phosphatidyl-L-serine (1-18:1, 2-16:1) [endoplasmic reticulum membrane]

1381. phosphatidyl-L-serine (1-18:1, 2-16:1) transport, ER membrane-Golgi membrane (arm)
   phosphatidyl-L-serine (1-18:1, 2-16:1) -> pmet_r_3816  (endoplasmic reticulum membrane)
   Genes: NEO1 [I2H9U0_TETBL] or DNF3 [I2H052_TETBL]

1382. phosphatidyl-L-serine (1-18:1, 2-16:1) transport, ER membrane-Golgi membrane (No1)
   1.0288e-10 prot_I2H9U0 [cytoplasm] + pmet_r_3816 [endoplasmic reticulum membrane] -> phosphatidyl-L-serine (1-18:1, 2-16:1) [Golgi membrane]
   Genes: NEO1 [I2H9U0_TETBL]

1383. phosphatidyl-L-serine (1-18:1, 2-16:1) transport, ER membrane-cell envelope (No1)
   phosphatidyl-L-serine (1-18:1, 2-16:1) [endoplasmic reticulum membrane] + 1.0288e-10 prot_I2H9U0 [cytoplasm] -> phosphatidyl-L-serine (1-18:1, 2-16:1) [cell envelope]
   Genes: NEO1 [I2H9U0_TETBL]

1384. phosphatidyl-L-serine (1-18:1, 2-16:1) transport, ER membrane-cell envelope (reversible) (No1)
   phosphatidyl-L-serine (1-18:1, 2-16:1) [cell envelope] + 1.0288e-10 prot_I2H9U0 [cytoplasm] -> phosphatidyl-L-serine (1-18:1, 2-16:1) [endoplasmic reticulum membrane]
   Genes: NEO1 [I2H9U0_TETBL]

1385. phosphatidyl-L-serine (1-18:1, 2-16:1) transport, ER membrane-Golgi membrane (reversible) (No2)
   1.0288e-10 prot_I2H052 [cytoplasm] + pmet_r_3816_REV [Golgi membrane] -> phosphatidyl-L-serine (1-18:1, 2-16:1) [endoplasmic reticulum membrane]
   Genes: DNF3 [I2H052_TETBL]

1386. phosphatidyl-L-serine (1-16:0, 2-18:1) transport, ER membrane-Golgi membrane (No2)
   1.0288e-10 prot_I2H052 [cytoplasm] + pmet_r_3817 [endoplasmic reticulum membrane] -> phosphatidyl-L-serine (1-16:0, 2-18:1) [Golgi membrane]
   Genes: DNF3 [I2H052_TETBL]

1387. phosphatidyl-L-serine (1-16:0, 2-18:1) transport, ER membrane-Golgi membrane (reversible) (arm)
   phosphatidyl-L-serine (1-16:0, 2-18:1) -> pmet_r_3817_REV  (Golgi membrane)
   Genes: NEO1 [I2H9U0_TETBL] or DNF3 [I2H052_TETBL]

1388. phosphatidyl-L-serine (1-16:0, 2-18:1) transport, ER membrane-Golgi membrane (reversible) (No1)
   1.0288e-10 prot_I2H9U0 [cytoplasm] + pmet_r_3817_REV [Golgi membrane] -> phosphatidyl-L-serine (1-16:0, 2-18:1) [endoplasmic reticulum membrane]
   Genes: NEO1 [I2H9U0_TETBL]

1389. phosphatidyl-L-serine (1-16:0, 2-18:1) [endoplasmic reticulum membrane] SLIME rxn
   phosphatidyl-L-serine (1-16:0, 2-18:1) [endoplasmic reticulum membrane] -> 0.762018 phosphatidyl-L-serine backbone [endoplasmic reticulum membrane] + 0.256429 C16:0 chain [cytoplasm] + 0.282467 C18:1 chain [cytoplasm]

1390. phosphatidyl-L-serine (1-16:0, 2-18:1) transport, ER membrane-mitochondrial membrane
   phosphatidyl-L-serine (1-16:0, 2-18:1) [endoplasmic reticulum membrane] -> phosphatidyl-L-serine (1-16:0, 2-18:1) [mitochondrial membrane]

1391. phosphatidyl-L-serine (1-16:0, 2-18:1) transport, ER membrane-mitochondrial membrane (reversible)
   phosphatidyl-L-serine (1-16:0, 2-18:1) [mitochondrial membrane] -> phosphatidyl-L-serine (1-16:0, 2-18:1) [endoplasmic reticulum membrane]

1392. phosphatidyl-L-serine (1-16:0, 2-18:1) transport, ER membrane-vacuolar membrane
   phosphatidyl-L-serine (1-16:0, 2-18:1) [endoplasmic reticulum membrane] -> phosphatidyl-L-serine (1-16:0, 2-18:1) [vacuolar membrane]

1393. phosphatidyl-L-serine (1-16:0, 2-18:1) transport, ER membrane-vacuolar membrane (reversible)
   phosphatidyl-L-serine (1-16:0, 2-18:1) [vacuolar membrane] -> phosphatidyl-L-serine (1-16:0, 2-18:1) [endoplasmic reticulum membrane]

1394. phosphatidyl-L-serine (1-16:0, 2-18:1) transport, ER membrane-Golgi membrane (arm)
   phosphatidyl-L-serine (1-16:0, 2-18:1) -> pmet_r_3817  (endoplasmic reticulum membrane)
   Genes: NEO1 [I2H9U0_TETBL] or DNF3 [I2H052_TETBL]

1395. phosphatidyl-L-serine (1-16:0, 2-18:1) transport, ER membrane-Golgi membrane (No1)
   1.0288e-10 prot_I2H9U0 [cytoplasm] + pmet_r_3817 [endoplasmic reticulum membrane] -> phosphatidyl-L-serine (1-16:0, 2-18:1) [Golgi membrane]
   Genes: NEO1 [I2H9U0_TETBL]

1396. phosphatidyl-L-serine (1-16:0, 2-18:1) transport, ER membrane-cell envelope (No1)
   phosphatidyl-L-serine (1-16:0, 2-18:1) [endoplasmic reticulum membrane] + 1.0288e-10 prot_I2H9U0 [cytoplasm] -> phosphatidyl-L-serine (1-16:0, 2-18:1) [cell envelope]
   Genes: NEO1 [I2H9U0_TETBL]

1397. phosphatidyl-L-serine (1-16:0, 2-18:1) transport, ER membrane-cell envelope (reversible) (No1)
   phosphatidyl-L-serine (1-16:0, 2-18:1) [cell envelope] + 1.0288e-10 prot_I2H9U0 [cytoplasm] -> phosphatidyl-L-serine (1-16:0, 2-18:1) [endoplasmic reticulum membrane]
   Genes: NEO1 [I2H9U0_TETBL]

1398. phosphatidyl-L-serine (1-16:0, 2-18:1) transport, ER membrane-Golgi membrane (reversible) (No2)
   1.0288e-10 prot_I2H052 [cytoplasm] + pmet_r_3817_REV [Golgi membrane] -> phosphatidyl-L-serine (1-16:0, 2-18:1) [endoplasmic reticulum membrane]
   Genes: DNF3 [I2H052_TETBL]

1399. phosphatidyl-L-serine (1-16:1, 2-18:1) transport, ER membrane-Golgi membrane (No2)
   1.0288e-10 prot_I2H052 [cytoplasm] + pmet_r_3818 [endoplasmic reticulum membrane] -> phosphatidyl-L-serine (1-16:1, 2-18:1) [Golgi membrane]
   Genes: DNF3 [I2H052_TETBL]

1400. phosphatidyl-L-serine (1-16:1, 2-18:1) transport, ER membrane-Golgi membrane (reversible) (arm)
   phosphatidyl-L-serine (1-16:1, 2-18:1) -> pmet_r_3818_REV  (Golgi membrane)
   Genes: NEO1 [I2H9U0_TETBL] or DNF3 [I2H052_TETBL]

1401. phosphatidyl-L-serine (1-16:1, 2-18:1) transport, ER membrane-Golgi membrane (reversible) (No1)
   1.0288e-10 prot_I2H9U0 [cytoplasm] + pmet_r_3818_REV [Golgi membrane] -> phosphatidyl-L-serine (1-16:1, 2-18:1) [endoplasmic reticulum membrane]
   Genes: NEO1 [I2H9U0_TETBL]

1402. phosphatidyl-L-serine (1-16:1, 2-18:1) [endoplasmic reticulum membrane] SLIME rxn
   phosphatidyl-L-serine (1-16:1, 2-18:1) [endoplasmic reticulum membrane] -> 0.760002 phosphatidyl-L-serine backbone [endoplasmic reticulum membrane] + 0.254413 C16:1 chain [cytoplasm] + 0.282467 C18:1 chain [cytoplasm]

1403. phosphatidyl-L-serine (1-16:1, 2-18:1) transport, ER membrane-mitochondrial membrane
   phosphatidyl-L-serine (1-16:1, 2-18:1) [endoplasmic reticulum membrane] -> phosphatidyl-L-serine (1-16:1, 2-18:1) [mitochondrial membrane]

1404. phosphatidyl-L-serine (1-16:1, 2-18:1) transport, ER membrane-mitochondrial membrane (reversible)
   phosphatidyl-L-serine (1-16:1, 2-18:1) [mitochondrial membrane] -> phosphatidyl-L-serine (1-16:1, 2-18:1) [endoplasmic reticulum membrane]

1405. phosphatidyl-L-serine (1-16:1, 2-18:1) transport, ER membrane-vacuolar membrane
   phosphatidyl-L-serine (1-16:1, 2-18:1) [endoplasmic reticulum membrane] -> phosphatidyl-L-serine (1-16:1, 2-18:1) [vacuolar membrane]

1406. phosphatidyl-L-serine (1-16:1, 2-18:1) transport, ER membrane-vacuolar membrane (reversible)
   phosphatidyl-L-serine (1-16:1, 2-18:1) [vacuolar membrane] -> phosphatidyl-L-serine (1-16:1, 2-18:1) [endoplasmic reticulum membrane]

1407. phosphatidyl-L-serine (1-16:1, 2-18:1) transport, ER membrane-Golgi membrane (arm)
   phosphatidyl-L-serine (1-16:1, 2-18:1) -> pmet_r_3818  (endoplasmic reticulum membrane)
   Genes: NEO1 [I2H9U0_TETBL] or DNF3 [I2H052_TETBL]

1408. phosphatidyl-L-serine (1-16:1, 2-18:1) transport, ER membrane-Golgi membrane (No1)
   1.0288e-10 prot_I2H9U0 [cytoplasm] + pmet_r_3818 [endoplasmic reticulum membrane] -> phosphatidyl-L-serine (1-16:1, 2-18:1) [Golgi membrane]
   Genes: NEO1 [I2H9U0_TETBL]

1409. phosphatidyl-L-serine (1-16:1, 2-18:1) transport, ER membrane-cell envelope (No1)
   phosphatidyl-L-serine (1-16:1, 2-18:1) [endoplasmic reticulum membrane] + 1.0288e-10 prot_I2H9U0 [cytoplasm] -> phosphatidyl-L-serine (1-16:1, 2-18:1) [cell envelope]
   Genes: NEO1 [I2H9U0_TETBL]

1410. phosphatidyl-L-serine (1-16:1, 2-18:1) transport, ER membrane-cell envelope (reversible) (No1)
   phosphatidyl-L-serine (1-16:1, 2-18:1) [cell envelope] + 1.0288e-10 prot_I2H9U0 [cytoplasm] -> phosphatidyl-L-serine (1-16:1, 2-18:1) [endoplasmic reticulum membrane]
   Genes: NEO1 [I2H9U0_TETBL]

1411. phosphatidyl-L-serine (1-16:1, 2-18:1) transport, ER membrane-Golgi membrane (reversible) (No2)
   1.0288e-10 prot_I2H052 [cytoplasm] + pmet_r_3818_REV [Golgi membrane] -> phosphatidyl-L-serine (1-16:1, 2-18:1) [endoplasmic reticulum membrane]
   Genes: DNF3 [I2H052_TETBL]

1412. phosphatidyl-L-serine (1-18:0, 2-18:1) transport, ER membrane-Golgi membrane (No2)
   1.0288e-10 prot_I2H052 [cytoplasm] + pmet_r_3819 [endoplasmic reticulum membrane] -> phosphatidyl-L-serine (1-18:0, 2-18:1) [Golgi membrane]
   Genes: DNF3 [I2H052_TETBL]

1413. phosphatidyl-L-serine (1-18:0, 2-18:1) transport, ER membrane-Golgi membrane (reversible) (arm)
   phosphatidyl-L-serine (1-18:0, 2-18:1) -> pmet_r_3819_REV  (Golgi membrane)
   Genes: NEO1 [I2H9U0_TETBL] or DNF3 [I2H052_TETBL]

1414. phosphatidyl-L-serine (1-18:0, 2-18:1) transport, ER membrane-Golgi membrane (reversible) (No1)
   1.0288e-10 prot_I2H9U0 [cytoplasm] + pmet_r_3819_REV [Golgi membrane] -> phosphatidyl-L-serine (1-18:0, 2-18:1) [endoplasmic reticulum membrane]
   Genes: NEO1 [I2H9U0_TETBL]

1415. phosphatidyl-L-serine (1-18:0, 2-18:1) [endoplasmic reticulum membrane] SLIME rxn
   phosphatidyl-L-serine (1-18:0, 2-18:1) [endoplasmic reticulum membrane] -> 0.790072 phosphatidyl-L-serine backbone [endoplasmic reticulum membrane] + 0.284483 C18:0 chain [cytoplasm] + 0.282467 C18:1 chain [cytoplasm]

1416. phosphatidyl-L-serine (1-18:0, 2-18:1) transport, ER membrane-mitochondrial membrane
   phosphatidyl-L-serine (1-18:0, 2-18:1) [endoplasmic reticulum membrane] -> phosphatidyl-L-serine (1-18:0, 2-18:1) [mitochondrial membrane]

1417. phosphatidyl-L-serine (1-18:0, 2-18:1) transport, ER membrane-mitochondrial membrane (reversible)
   phosphatidyl-L-serine (1-18:0, 2-18:1) [mitochondrial membrane] -> phosphatidyl-L-serine (1-18:0, 2-18:1) [endoplasmic reticulum membrane]

1418. phosphatidyl-L-serine (1-18:0, 2-18:1) transport, ER membrane-vacuolar membrane
   phosphatidyl-L-serine (1-18:0, 2-18:1) [endoplasmic reticulum membrane] -> phosphatidyl-L-serine (1-18:0, 2-18:1) [vacuolar membrane]

1419. phosphatidyl-L-serine (1-18:0, 2-18:1) transport, ER membrane-vacuolar membrane (reversible)
   phosphatidyl-L-serine (1-18:0, 2-18:1) [vacuolar membrane] -> phosphatidyl-L-serine (1-18:0, 2-18:1) [endoplasmic reticulum membrane]

1420. phosphatidyl-L-serine (1-18:0, 2-18:1) transport, ER membrane-Golgi membrane (arm)
   phosphatidyl-L-serine (1-18:0, 2-18:1) -> pmet_r_3819  (endoplasmic reticulum membrane)
   Genes: NEO1 [I2H9U0_TETBL] or DNF3 [I2H052_TETBL]

1421. phosphatidyl-L-serine (1-18:0, 2-18:1) transport, ER membrane-Golgi membrane (No1)
   1.0288e-10 prot_I2H9U0 [cytoplasm] + pmet_r_3819 [endoplasmic reticulum membrane] -> phosphatidyl-L-serine (1-18:0, 2-18:1) [Golgi membrane]
   Genes: NEO1 [I2H9U0_TETBL]

1422. phosphatidyl-L-serine (1-18:0, 2-18:1) transport, ER membrane-cell envelope (No1)
   phosphatidyl-L-serine (1-18:0, 2-18:1) [endoplasmic reticulum membrane] + 1.0288e-10 prot_I2H9U0 [cytoplasm] -> phosphatidyl-L-serine (1-18:0, 2-18:1) [cell envelope]
   Genes: NEO1 [I2H9U0_TETBL]

1423. phosphatidyl-L-serine (1-18:0, 2-18:1) transport, ER membrane-cell envelope (reversible) (No1)
   phosphatidyl-L-serine (1-18:0, 2-18:1) [cell envelope] + 1.0288e-10 prot_I2H9U0 [cytoplasm] -> phosphatidyl-L-serine (1-18:0, 2-18:1) [endoplasmic reticulum membrane]
   Genes: NEO1 [I2H9U0_TETBL]

1424. phosphatidyl-L-serine (1-18:0, 2-18:1) transport, ER membrane-Golgi membrane (reversible) (No2)
   1.0288e-10 prot_I2H052 [cytoplasm] + pmet_r_3819_REV [Golgi membrane] -> phosphatidyl-L-serine (1-18:0, 2-18:1) [endoplasmic reticulum membrane]
   Genes: DNF3 [I2H052_TETBL]

1425. phosphatidyl-L-serine (1-18:1, 2-18:1) transport, ER membrane-Golgi membrane (No2)
   1.0288e-10 prot_I2H052 [cytoplasm] + pmet_r_3820 [endoplasmic reticulum membrane] -> phosphatidyl-L-serine (1-18:1, 2-18:1) [Golgi membrane]
   Genes: DNF3 [I2H052_TETBL]

1426. phosphatidyl-L-serine (1-18:1, 2-18:1) transport, ER membrane-Golgi membrane (reversible) (arm)
   phosphatidyl-L-serine (1-18:1, 2-18:1) -> pmet_r_3820_REV  (Golgi membrane)
   Genes: NEO1 [I2H9U0_TETBL] or DNF3 [I2H052_TETBL]

1427. phosphatidyl-L-serine (1-18:1, 2-18:1) transport, ER membrane-Golgi membrane (reversible) (No1)
   1.0288e-10 prot_I2H9U0 [cytoplasm] + pmet_r_3820_REV [Golgi membrane] -> phosphatidyl-L-serine (1-18:1, 2-18:1) [endoplasmic reticulum membrane]
   Genes: NEO1 [I2H9U0_TETBL]

1428. phosphatidyl-L-serine (1-18:1, 2-18:1) [endoplasmic reticulum membrane] SLIME rxn
   phosphatidyl-L-serine (1-18:1, 2-18:1) [endoplasmic reticulum membrane] -> 0.788056 phosphatidyl-L-serine backbone [endoplasmic reticulum membrane] + 0.564934 C18:1 chain [cytoplasm]

1429. phosphatidyl-L-serine (1-18:1, 2-18:1) transport, ER membrane-mitochondrial membrane
   phosphatidyl-L-serine (1-18:1, 2-18:1) [endoplasmic reticulum membrane] -> phosphatidyl-L-serine (1-18:1, 2-18:1) [mitochondrial membrane]

1430. phosphatidyl-L-serine (1-18:1, 2-18:1) transport, ER membrane-mitochondrial membrane (reversible)
   phosphatidyl-L-serine (1-18:1, 2-18:1) [mitochondrial membrane] -> phosphatidyl-L-serine (1-18:1, 2-18:1) [endoplasmic reticulum membrane]

1431. phosphatidyl-L-serine (1-18:1, 2-18:1) transport, ER membrane-vacuolar membrane
   phosphatidyl-L-serine (1-18:1, 2-18:1) [endoplasmic reticulum membrane] -> phosphatidyl-L-serine (1-18:1, 2-18:1) [vacuolar membrane]

1432. phosphatidyl-L-serine (1-18:1, 2-18:1) transport, ER membrane-vacuolar membrane (reversible)
   phosphatidyl-L-serine (1-18:1, 2-18:1) [vacuolar membrane] -> phosphatidyl-L-serine (1-18:1, 2-18:1) [endoplasmic reticulum membrane]

1433. phosphatidyl-L-serine (1-18:1, 2-18:1) transport, ER membrane-Golgi membrane (arm)
   phosphatidyl-L-serine (1-18:1, 2-18:1) -> pmet_r_3820  (endoplasmic reticulum membrane)
   Genes: NEO1 [I2H9U0_TETBL] or DNF3 [I2H052_TETBL]

1434. phosphatidyl-L-serine (1-18:1, 2-18:1) transport, ER membrane-Golgi membrane (No1)
   1.0288e-10 prot_I2H9U0 [cytoplasm] + pmet_r_3820 [endoplasmic reticulum membrane] -> phosphatidyl-L-serine (1-18:1, 2-18:1) [Golgi membrane]
   Genes: NEO1 [I2H9U0_TETBL]

1435. phosphatidyl-L-serine (1-18:1, 2-18:1) transport, ER membrane-cell envelope (No1)
   phosphatidyl-L-serine (1-18:1, 2-18:1) [endoplasmic reticulum membrane] + 1.0288e-10 prot_I2H9U0 [cytoplasm] -> phosphatidyl-L-serine (1-18:1, 2-18:1) [cell envelope]
   Genes: NEO1 [I2H9U0_TETBL]

1436. phosphatidyl-L-serine (1-18:1, 2-18:1) transport, ER membrane-cell envelope (reversible) (No1)
   phosphatidyl-L-serine (1-18:1, 2-18:1) [cell envelope] + 1.0288e-10 prot_I2H9U0 [cytoplasm] -> phosphatidyl-L-serine (1-18:1, 2-18:1) [endoplasmic reticulum membrane]
   Genes: NEO1 [I2H9U0_TETBL]

1437. phosphatidyl-L-serine (1-18:1, 2-18:1) transport, ER membrane-Golgi membrane (reversible) (No2)
   1.0288e-10 prot_I2H052 [cytoplasm] + pmet_r_3820_REV [Golgi membrane] -> phosphatidyl-L-serine (1-18:1, 2-18:1) [endoplasmic reticulum membrane]
   Genes: DNF3 [I2H052_TETBL]

1438. Probable phospholipid-transporting ATPase DNF3 (EC 3.6.3.1) (Aminophospholipid translocase) (APT) (Phospholipid translocase) (PLT) (No1)
   H2O [endoplasmic reticulum membrane] + ATP [endoplasmic reticulum membrane] + phospholipid [endoplasmic reticulum membrane] + 7.8468e-07 prot_I2H052 [cytoplasm] -> H+ [endoplasmic reticulum membrane] + phosphate [endoplasmic reticulum membrane] + phospholipid [Golgi membrane] + ADP [endoplasmic reticulum membrane]
   Genes: DNF3 [I2H052_TETBL]

1439. draw_prot_I2H055
   41.5537 prot_pool -> prot_I2H055  (cytoplasm)
   Genes: GET3 [I2H055_TETBL]

1440. draw_prot_I2H064
   47.5657 prot_pool -> prot_I2H064  (cytoplasm)
   Genes: RAM1 [I2H064_TETBL]

1441. draw_prot_I2H099
   66.1218 prot_pool -> prot_I2H099  (cytoplasm)
   Genes: CHO2 [I2H099_TETBL]

1442. draw_prot_I2H0A3
   23.7207 prot_pool -> prot_I2H0A3  (cytoplasm)
   Genes: ALG13 [I2H0A3_TETBL]

1443. draw_prot_I2H0B0
   84.9866 prot_pool -> prot_I2H0B0  (cytoplasm)
   Genes: ACO2 [I2H0B0_TETBL]

1444. draw_prot_I2H0C9
   35.3231 prot_pool -> prot_I2H0C9  (cytoplasm)
   Genes: URA1 [I2H0C9_TETBL]

1445. draw_prot_I2H0D8
   104.399 prot_pool -> prot_I2H0D8  (cytoplasm)
   Genes: PMR1 [I2H0D8_TETBL]

1446. Calcium-transporting ATPase 2 (EC 3.6.3.8) (Golgi Ca(2+)-ATPase) (No1)
   H2O [Golgi] + Ca(2+) [cytoplasm] + ATP [Golgi] + 7.8468e-07 prot_I2H0D8 [cytoplasm] -> H+ [Golgi] + phosphate [Golgi] + Ca(2+) [Golgi] + ADP [Golgi]
   Genes: PMR1 [I2H0D8_TETBL]

1447. draw_prot_I2H0J2
   48.5564 prot_pool -> prot_I2H0J2  (cytoplasm)
   Genes: ARG7 [I2H0J2_TETBL]

1448. draw_prot_I2H0K0
   22.0074 prot_pool -> prot_I2H0K0  (cytoplasm)
   Genes: CYT2 [I2H0K0_TETBL]

1449. Cytochrome c apocytochrome-c-lyase (No2)
   pmet_r_4152 [mitochondrion] + 4.1459e-08 prot_I2H0K0 [cytoplasm] -> ferroheme b [mitochondrion] + Apocytochrome c [mitochondrion]
   Genes: CYT2 [I2H0K0_TETBL]

1450. Cytochrome c apocytochrome-c-lyase (reversible) (arm)
   ferroheme b + Apocytochrome c -> pmet_r_4152_REV  (mitochondrion)
   Genes: CYC3 [I2H5P9_TETBL] or CYT2 [I2H0K0_TETBL]

1451. Cytochrome c apocytochrome-c-lyase (reversible) (No1)
   4.1459e-08 prot_I2H5P9 [cytoplasm] + pmet_r_4152_REV [mitochondrion] -> Cytochrome c [mitochondrion]
   Genes: CYC3 [I2H5P9_TETBL]

1452. Cytochrome c apocytochrome-c-lyase (arm)
   Cytochrome c -> pmet_r_4152  (mitochondrion)
   Genes: CYC3 [I2H5P9_TETBL] or CYT2 [I2H0K0_TETBL]

1453. Cytochrome c apocytochrome-c-lyase (No1)
   pmet_r_4152 [mitochondrion] + 4.1459e-08 prot_I2H5P9 [cytoplasm] -> ferroheme b [mitochondrion] + Apocytochrome c [mitochondrion]
   Genes: CYC3 [I2H5P9_TETBL]

1454. Cytochrome c apocytochrome-c-lyase (reversible) (No2)
   4.1459e-08 prot_I2H0K0 [cytoplasm] + pmet_r_4152_REV [mitochondrion] -> Cytochrome c [mitochondrion]
   Genes: CYT2 [I2H0K0_TETBL]

1455. draw_prot_I2H0L3
   41.6545 prot_pool -> prot_I2H0L3  (cytoplasm)
   Genes: LYS1 [I2H0L3_TETBL]

1456. draw_prot_I2H0L6
   23.2444 prot_pool -> prot_I2H0L6  (cytoplasm)
   Genes: URA6 [I2H0L6_TETBL]

1457. draw_prot_I2H0P2
   47.2816 prot_pool -> prot_I2H0P2  (cytoplasm)
   Genes: IDP1 [I2H0P2_TETBL]

1458. draw_prot_I2H0S3
   29.854 prot_pool -> prot_I2H0S3  (cytoplasm)
   Genes: URA3 [I2H0S3_TETBL]

1459. draw_prot_I2H0W1
   209.305 prot_pool -> prot_I2H0W1  (cytoplasm)
   Genes: FAS2 [I2H0W1_TETBL]

1460. draw_prot_I2H126
   68.9456 prot_pool -> prot_I2H126  (cytoplasm)
   Genes: ARG2 [I2H126_TETBL]

1461. draw_prot_I2H143
   56.2965 prot_pool -> prot_I2H143  (cytoplasm)
   Genes: GWT1 [I2H143_TETBL]

1462. draw_prot_I2H147
   25.0617 prot_pool -> prot_I2H147  (cytoplasm)
   Genes: PHS1 [I2H147_TETBL]

1463. draw_prot_I2H153
   27.347 prot_pool -> prot_I2H153  (cytoplasm)
   Genes: GPM1 [I2H153_TETBL]

1464. draw_prot_I2H173
   76.8372 prot_pool -> prot_I2H173  (cytoplasm)
   Genes: NCP1 [I2H173_TETBL]

1465. draw_prot_I2H181
   65.9558 prot_pool -> prot_I2H181  (cytoplasm)
   Genes: PUT2 [I2H181_TETBL]

1466. draw_prot_I2H1C3
   109.497 prot_pool -> prot_I2H1C3  (cytoplasm)
   Genes: TSL1 [I2H1C3_TETBL]

1467. draw_prot_I2H1E9
   127.082 prot_pool -> prot_I2H1E9  (cytoplasm)
   Genes: PMC1 [I2H1E9_TETBL]

1468. Calcium-transporting ATPase 2 (EC 3.6.3.8) (Vacuolar Ca(2+)-ATPase) (No1)
   H2O [vacuole] + Ca(2+) [cytoplasm] + ATP [vacuole] + 7.8468e-07 prot_I2H1E9 [cytoplasm] -> H+ [vacuole] + phosphate [vacuole] + Ca(2+) [vacuole] + ADP [vacuole]
   Genes: PMC1 [I2H1E9_TETBL]

1469. draw_prot_I2H1N0
   31.7663 prot_pool -> prot_I2H1N0  (cytoplasm)
   Genes: CHO1 [I2H1N0_TETBL]

1470. draw_prot_I2H1Q1
   64.0105 prot_pool -> prot_I2H1Q1  (cytoplasm)
   Genes: ILV1 [I2H1Q1_TETBL]

1471. draw_prot_I2H1U6
   140.073 prot_pool -> prot_I2H1U6  (cytoplasm)
   Genes: SET1 [I2H1U6_TETBL]

1472. draw_prot_I2H1Y6
   41.3877 prot_pool -> prot_I2H1Y6  (cytoplasm)
   Genes: CCP1 [I2H1Y6_TETBL]

1473. draw_prot_I2H207
   7.7105 prot_pool -> prot_I2H207  (cytoplasm)
   Genes: MEU1 [I2H207_TETBL]

1474. draw_prot_I2H216
   56.8236 prot_pool -> prot_I2H216  (cytoplasm)
   Genes: OLE1 [I2H216_TETBL]

1475. draw_prot_I2H247
   47.092 prot_pool -> prot_I2H247  (cytoplasm)
   Genes: LSC2 [I2H247_TETBL]

1476. draw_prot_I2H258
   53.1111 prot_pool -> prot_I2H258  (cytoplasm)
   Genes: GND2 [I2H258_TETBL]

1477. draw_prot_I2H288
   57.2014 prot_pool -> prot_I2H288  (cytoplasm)
   Genes: ADE4 [I2H288_TETBL]

1478. draw_prot_I2H295
   224.533 prot_pool -> prot_I2H295  (cytoplasm)
   Genes: GSC2 [I2H295_TETBL]

1479. draw_prot_I2H2D2
   40.7503 prot_pool -> prot_I2H2D2  (cytoplasm)
   Genes: AAH1 [I2H2D2_TETBL]